ADGRG1
Organism: Equus caballus

Ligands in cell-cell communication lists:
- COL3A1: listed by ConnectomeDB2025; inferred from the human pair; PMID 21768377
- TGM2: listed by ConnectomeDB2025; inferred from the human pair; PMID 16757564